Phosphatidylethanolamine biosynthesis in Nyctereutes procyonoides

Class: Phospholipid metabolism. Proteins placed by automatic annotation (unreviewed entries).

Sub-pathway: phosphatidylethanolamine from CDP-diacylglycerol
Step 2 of 2: phosphatidylserine decarboxylase (EC 4.1.1.65). Genes: PISD (NYPRO_LOCUS7004, A0A811YC74)
  a 1,2-diacyl-sn-glycero-3-phospho-L-serine + H(+) = a 1,2-diacyl-sn-glycero-3-phosphoethanolamine + CO2 [RHEA:20828]

Sub-pathway: phosphatidylethanolamine from ethanolamine
Step 2 of 3: ethanolamine-phosphate cytidylyltransferase (EC 2.7.7.14). Genes: NYPRO_LOCUS1645 (A0A811Y3U4)
  phosphoethanolamine + CTP + H(+) = CDP-ethanolamine + diphosphate [RHEA:24592]
